Multi-process regulation > Programmed Cell Death (PCD) system > vacuole-mediated cell death > metacaspase-like regulator (MCP2)
Setaria viridis, MapMan bin assignment (PLAZA 5.0)

Identifier: 27.2.4.3
Parent bin: Multi-process regulation > Programmed Cell Death (PCD) system > vacuole-mediated cell death

Genes assigned to this bin (5):
- LOC117849468 (metacaspase-6)
- LOC117850870 (metacaspase-5)
- LOC117858742 (metacaspase-5)
- LOC117865123 (metacaspase-9)
- LOC117866544 (metacaspase-9)
